Rap1 signaling pathway - Macaca fascicularis (crab-eating macaque)
KEGG pathway mcf04015
Organism: Macaca fascicularis (crab-eating macaque) (Eukaryotes > Animals > Mammals > Primates)
Derived from the reference map by orthology, which does not show that the pathway is active here.
Class: Environmental Information Processing > Signal transduction

Rap1 is a small GTPase that controls diverse processes, such as cell adhesion, cell-cell junction formation and cell polarity. Like all G proteins, Rap1 cycles between an inactive GDP-bound and an active GTP-bound conformation. A variety of extracellular signals control this cycle through the regulation of several unique guanine nucleotide exchange factors (GEFs) and GTPase activating proteins (GAPs). Rap1 plays a dominant role in the control of cell-cell and cell-matrix interactions by regulating the function of integrins and other adhesion molecules in various cell types. Rap1 also regulates MAP kinase (MAPK) activity in a manner highly dependent on the context of cell types.

## Interactions and regulation (reference wiring, genes placed by orthology)
* DRD2/CNR1 activates GNAI2 group (GNAI2, GNAI3, GNAI1, GNAO1).
* Calcium cation binds CALM2 group (CALM2, CALM3, CALML3, CALML6, CALML4, CALM1, CALML5, 102144138 [CALM], 135970143 [CALM]).
* CALM2 group activates ADCY1 group (ADCY1, ADCY2, ADCY3, ADCY4, ADCY5, ADCY6, ADCY7, ADCY8, ADCY9).
* ADCY1 group activates 3',5'-Cyclic AMP.
* 3',5'-Cyclic AMP activates RAPGEF3/RAPGEF4.
* RAPGEF3/RAPGEF4 activates RAP1A/RAP1B.
* MRAS inhibits RAPGEF5.
* RAPGEF5 activates RAP1A/RAP1B.
* GDP binds RAP1A/RAP1B.
* DOCK4 activates RAP1A/RAP1B.
* RAP1GAP activates RAP1A/RAP1B.
* RAP1A/RAP1B activates APBB1IP, ARAP3, the complex of SRC + FARP2, the complex of VAV3/VAV1/VAV2 + TIAM1, AFDN, KRIT1, RGS14, RASSF5, PRKD3/PRKD1/PRKD2, BRAF, MAP2K3/MAP2K6, PIK3CA group (PIK3CA, PIK3CB, PIK3CD, PIK3R1, PIK3R2, PIK3R3) and PLCE1.
* RAP1A/RAP1B inhibits ID1 and RALGDS group (RALGDS, 102124288 [RALGDS], 102125458 [RALGDS], 135965504 [RALGDS]).
* RALGDS group activates RALA/RALB and RAC1 group (RAC1, RAC2, RAC3, 102134837 [RAC1]).
* ID1 inhibits THBS1.
* ARAP3 activates RHOA.
* RHOA activates ACTG1 group (ACTG1, ACTB, 102118153 [ACTB_G1], 102120642 [ACTB_G1], 102145994 [ACTB_G1]).
* APBB1IP activates TLN2/TLN1, PFN2 group (PFN2, PFN3, PFN4, PFN1, 102116008 [PFN], 123571021 [PFN], 123571645 [PFN]) and VASP/ENAH/EVL.
* TLN2/TLN1 activates ITGA2B/ITGB3.
* VASP/ENAH/EVL activates ACTG1 group.
* PFN2 group activates ACTG1 group.
* The complex of SRC + FARP2 activates CDC42/102124817 [CDC42]/102125726 [CDC42].
* CDC42/102124817 [CDC42]/102125726 [CDC42] activates ACTG1 group and the complex of PRKCZ/PRKCI + PARD6G/PARD6B/PARD6A + PARD3.
* RASSF5 activates ITGAL group (ITGAL, ITGAM, ITGB2, ITGB1).
* RGS14 activates ITGAL group.
* KRIT1 activates CTNNB1.
* CTNNB1 activates CDH1.
* AFDN activates CTNND1.
* AFDN inhibits SIPA1.
* SIPA1 activates RAP1A/RAP1B.
* CTNND1 activates CDH1.
* The complex of VAV3/VAV1/VAV2 + TIAM1 activates RAC1 group.
* RAC1 group activates the complex of PRKCZ/PRKCI + PARD6G/PARD6B/PARD6A + PARD3.
* PIK3CA group activates AKT2/AKT1/AKT3.
* MAP2K3/MAP2K6 activates MAPK12 group (MAPK12, MAPK13, MAPK14, MAPK11).
* BRAF activates MAP2K1/MAP2K2.
* MAP2K1/MAP2K2 activates MAPK3/MAPK1 by phosphorylation.
* PRKD3/PRKD1/PRKD2 activates ITGAL group.
* F2R group (F2R, F2RL3, P2RY1, FPR1, LPAR1, LPAR2, LPAR3, LPAR4, LPAR5, ADORA2A, ADORA2B, 102125640 [LPAR1], 102142017 [LPAR1]) activates GNAS/107126444 [GNAS] and GNAQ.
* GNAQ activates PLCB4 group (PLCB4, PLCB3, PLCB2, PLCB1).
* PLCB4 group activates Diacylglycerol and Calcium cation.
* Calcium cation activates RASGRP2.
* RASGRP2 activates RAP1A/RAP1B.
* Diacylglycerol activates RASGRP3.
* RASGRP3 activates RAP1A/RAP1B.
* GNAS/107126444 [GNAS] activates ADCY1 group.
* SIPA1L1 activates RAP1A/RAP1B.
* SIPA1L2 activates RAP1A/RAP1B.
* EGF group (EGF, FGF1, FGF2, FGF6, FGF16, FGF22, FGF7, FGF3, FGF4, FGF17, FGF20, FGF8, FGF9, FGF18, FGF10, FGF5, FGF19, FGF21, FGF23, NGF, INS, IGF1, PDGFA, PDGFB, PDGFD, PDGFC, CSF1, KITLG, VEGFA, VEGFB, PGF, VEGFC, VEGFD, HGF, ANGPT1, ANGPT2, ANGPT4, EFNA2, EFNA1, EFNA3, EFNA4, EFNA5) activates EGFR group (EGFR, FGFR1, FGFR2, FGFR3, FGFR4, NGFR, INSR, IGF1R, PDGFRA, PDGFRB, CSF1R, KIT, FLT1, FLT4, KDR, MET, TEK, EPHA2).
* EGFR group activates PLCB4 group and CRK/CRKL.
* CRK/CRKL activates RAPGEF1.
* RAPGEF1 activates RAP1A/RAP1B.
* CDH1 activates RAPGEF1.
* BCAR1 activates CRK/CRKL.
* CTNNB1 activates MAGI1/MAGI2/MAGI3.
* MAGI1/MAGI2/MAGI3 activates RAPGEF2/RAPGEF6.
* RAPGEF2/RAPGEF6 activates RAP1A/RAP1B.
* LAT activates the complex of LCP2 + FYB1 + SKAP1.
* PLCG1 activates Diacylglycerol and Calcium cation.
* Diacylglycerol activates PRKCA/PRKCB/PRKCG.
* PRKCA/PRKCB/PRKCG activates PRKD3/PRKD1/PRKD2.
* PRKD3/PRKD1/PRKD2 activates RAP1A/RAP1B.
* The complex of LCP2 + SKAP1 activates RAP1A/RAP1B.
* GTP binds RAP1A/RAP1B.
* HRAS group (HRAS, KRAS, NRAS, RRAS) activates BRAF, RAF1 and PLCE1.
* HRAS group binds GTP.
* RAF1 activates MAP2K1/MAP2K2.

## Genes
* PIK3CA (102122725): phosphatidylinositol 4,5-bisphosphate 3-kinase catalytic subunit alpha isoform isoform X1 [K00922; EC 2.7.1.153]
* PIK3CB (102142026): phosphatidylinositol 4,5-bisphosphate 3-kinase catalytic subunit beta isoform [K00922; EC 2.7.1.153]
* PIK3CD (102143464): phosphatidylinositol 4,5-bisphosphate 3-kinase catalytic subunit delta isoform isoform X1 [K00922; EC 2.7.1.153]
* PLCG1 (102138726): 1-phosphatidylinositol 4,5-bisphosphate phosphodiesterase gamma-1 isoform X1 [K01116; EC 3.1.4.11]
* CTNNB1 (102146984): catenin beta-1 isoform X1 [K02105]
* CALM2 (101865168): calmodulin-2 isoform X2 [K02183]
* CALM3 (101866377): calmodulin-3 [K02183]
* CALML3 (102114795): calmodulin-like protein 3 [K02183]
* CALML6 (102119159): calmodulin-like protein 6 isoform X1 [K02183]
* CALML4 (102122343): LOW QUALITY PROTEIN: calmodulin-like protein 4 [K02183]
* CALM1 (102131162): calmodulin-1 [K02183]
* 102144138: calmodulin-1 [K02183]
* CALML5 (102146976): calmodulin-like protein 5 [K02183]
* 135970143: calmodulin [K02183]
* NGF (102132327): beta-nerve growth factor isoform X1 [K02582]
* NGFR (102115306): tumor necrosis factor receptor superfamily member 16 [K02583]
* PIK3R1 (101866246): phosphatidylinositol 3-kinase regulatory subunit alpha isoform X2 [K02649]
* PIK3R2 (102124804): phosphatidylinositol 3-kinase regulatory subunit beta [K02649]
* PIK3R3 (102137291): phosphatidylinositol 3-kinase regulatory subunit gamma isoform X1 [K02649]
* PRKCA (102135875): protein kinase C alpha type isoform X2 [K02677; EC 2.7.11.13]
* HRAS (102118744): GTPase HRas [K02833]
* F2R (102137130): proteinase-activated receptor 1 [K03914]
* DRD2 (102120020): D(2) dopamine receptor isoform X1 [K04145]
* FPR1 (102137074): fMet-Leu-Phe receptor [K04172]
* F2RL3 (102117109): proteinase-activated receptor 4 isoform X2 [K04236]
* PARD3 (102114934): partitioning defective 3 homolog isoform X47 [K04237]
* ADORA2A (102132487): adenosine receptor A2a isoform X1 [K04266]
* ADORA2B (102123462): adenosine receptor A2b [K04267]
* P2RY1 (102138938): P2Y purinoceptor 1 [K04270]
* LPAR4 (101864899): lysophosphatidic acid receptor 4 [K04275]
* CNR1 (102127382): cannabinoid receptor 1 [K04277]
* LPAR1 (101864894): lysophosphatidic acid receptor 1 isoform X2 [K04289]
* 102125640: LOW QUALITY PROTEIN: lysophosphatidic acid receptor 1 [K04289]
* 102142017: lysophosphatidic acid receptor 1-like [K04289]
* LPAR2 (102120852): lysophosphatidic acid receptor 2 [K04291]
* LPAR3 (102142911): lysophosphatidic acid receptor 3 [K04294]
* RAPGEF4 (101865166): rap guanine nucleotide exchange factor 4 isoform X1 [K04351]
* RAP1A (102144586): ras-related protein Rap-1A isoform X1 [K04353]
* EGF (102123415): pro-epidermal growth factor isoform X1 [K04357]
* FGF6 (102120710): fibroblast growth factor 6 [K04358]
* FGF16 (102121261): fibroblast growth factor 16 [K04358]
* FGF22 (102127718): fibroblast growth factor 22 isoform X3 [K04358]
* FGF7 (102131922): fibroblast growth factor 7 [K04358]
* FGF3 (102134212): fibroblast growth factor 3 [K04358]
* FGF4 (102134588): fibroblast growth factor 4 [K04358]
* FGF17 (102137925): fibroblast growth factor 17 isoform X1 [K04358]
* FGF20 (102138682): fibroblast growth factor 20 [K04358]
* FGF8 (102140602): fibroblast growth factor 8 isoform X1 [K04358]
* FGF9 (102140725): fibroblast growth factor 9 [K04358]
* FGF18 (102141473): fibroblast growth factor 18 isoform X1 [K04358]
* FGF10 (102143550): fibroblast growth factor 10 [K04358]
* FGF5 (102146180): fibroblast growth factor 5 isoform X1 [K04358]
* PDGFA (102126620): platelet-derived growth factor subunit A isoform X1 [K04359]
* EGFR (102138724): epidermal growth factor receptor isoform X1 [K04361; EC 2.7.10.1]
* FGFR1 (102144714): fibroblast growth factor receptor 1 isoform X12 [K04362; EC 2.7.10.1]
* PDGFRA (102138392): platelet-derived growth factor receptor alpha [K04363; EC 2.7.10.1]
* BRAF (101866436): serine/threonine-protein kinase B-raf isoform X1 [K04365; EC 2.7.11.1]
* RAF1 (102125312): RAF proto-oncogene serine/threonine-protein kinase isoform X1 [K04366; EC 2.7.11.1]
* MAP2K1 (102141214): dual specificity mitogen-activated protein kinase kinase 1 isoform X1 [K04368; EC 2.7.12.2]
* MAP2K2 (102140855): dual specificity mitogen-activated protein kinase kinase 2 isoform X1 [K04369; EC 2.7.12.2]
* MAPK3 (102116996): mitogen-activated protein kinase 3 isoform X1 [K04371; EC 2.7.11.24]
* MAPK1 (102145011): mitogen-activated protein kinase 1 [K04371; EC 2.7.11.24]
* RAC1 (101866593): ras-related C3 botulinum toxin substrate 1 isoform X2 [K04392]
* 102134837: ras-related C3 botulinum toxin substrate 1-like [K04392]
* CDC42 (101925934): cell division control protein 42 homolog isoform X1 [K04393]
* 102124817: cell division control protein 42 homolog [K04393]
* 102125726: cell division control protein 42 homolog [K04393]
* MAP2K3 (102116823): dual specificity mitogen-activated protein kinase kinase 3 isoform X1 [K04432; EC 2.7.12.2]
* MAP2K6 (101925060): dual specificity mitogen-activated protein kinase kinase 6 isoform X4 [K04433; EC 2.7.12.2]
* CRK (101865065): adapter molecule crk isoform X1 [K04438]
* CRKL (102122623): crk-like protein [K04438]
* MAPK12 (101867305): mitogen-activated protein kinase 12 isoform X1 [K04441; EC 2.7.11.24]
* MAPK13 (101867352): mitogen-activated protein kinase 13 isoform X2 [K04441; EC 2.7.11.24]
* MAPK14 (101926770): mitogen-activated protein kinase 14 isoform X3 [K04441; EC 2.7.11.24]
* MAPK11 (102134421): mitogen-activated protein kinase 11 isoform X1 [K04441; EC 2.7.11.24]
* AKT2 (102132744): RAC-beta serine/threonine-protein kinase isoform X1 [K04456; EC 2.7.11.1]
* AKT1 (102142406): RAC-alpha serine/threonine-protein kinase [K04456; EC 2.7.11.1]
* AKT3 (102144461): RAC-gamma serine/threonine-protein kinase isoform X4 [K04456; EC 2.7.11.1]
* RHOA (101865630): transforming protein RhoA [K04513]
* INS (102133184): insulin [K04526]
* INSR (102139081): insulin receptor isoform X1 [K04527; EC 2.7.10.1]
* GNAO1 (102131761): guanine nucleotide-binding protein G(o) subunit alpha isoform X1 [K04534]
* GNAI2 (101926144): guanine nucleotide-binding protein G(I) subunit alpha-2 [K04630]
* GNAI3 (102119905): guanine nucleotide-binding protein G(I) subunit alpha-3 [K04630]
* GNAI1 (102140224): guanine nucleotide-binding protein G(I) subunit alpha-1 isoform X1 [K04630]
* GNAS (102145630): guanine nucleotide-binding protein G(s) subunit alpha isoform X15 [K04632]
* 107126444: neuroendocrine secretory protein 55 [K04632]
* GNAQ (102130397): guanine nucleotide-binding protein G(q) subunit alpha isoform X1 [K04634]
* ID1 (102139470): DNA-binding protein inhibitor ID-1 [K04680]
* IGF1R (102130142): insulin-like growth factor 1 receptor isoform X1 [K05087; EC 2.7.10.1]
* PDGFRB (101867161): platelet-derived growth factor receptor beta isoform X2 [K05089; EC 2.7.10.1]
* CSF1R (102124214): macrophage colony-stimulating factor 1 receptor [K05090; EC 2.7.10.1]
* KIT (102137242): mast/stem cell growth factor receptor Kit isoform X1 [K05091; EC 2.7.10.1]
* FGFR2 (102143086): fibroblast growth factor receptor 2 isoform X3 [K05093; EC 2.7.10.1]
* FGFR3 (102128947): fibroblast growth factor receptor 3 isoform X1 [K05094; EC 2.7.10.1]
* FGFR4 (102118990): fibroblast growth factor receptor 4 isoform X4 [K05095; EC 2.7.10.1]
* FLT1 (102115442): vascular endothelial growth factor receptor 1 isoform X1 [K05096; EC 2.7.10.1]
* FLT4 (102123168): vascular endothelial growth factor receptor 3 isoform X1 [K05097; EC 2.7.10.1]
* KDR (102136227): vascular endothelial growth factor receptor 2 [K05098; EC 2.7.10.1]
* MET (102123512): hepatocyte growth factor receptor isoform X1 [K05099; EC 2.7.10.1]
* EPHA2 (102146108): ephrin type-A receptor 2 isoform X1 [K05103; EC 2.7.10.1]
* TEK (102122204): angiopoietin-1 receptor isoform X1 [K05121; EC 2.7.10.1]
* GRIN1 (102115033): glutamate receptor ionotropic, NMDA 1 isoform X2 [K05208]
* GRIN2A (102123126): glutamate receptor ionotropic, NMDA 2A isoform X1 [K05209]
* GRIN2B (101866879): glutamate receptor ionotropic, NMDA 2B [K05210]
* VEGFA (102140241): vascular endothelial growth factor A, long form isoform X1 [K05448]
* VEGFC (102117741): vascular endothelial growth factor C isoform X1 [K05449]
* VEGFD (107126428): vascular endothelial growth factor D [K05449]
* PDGFD (101925936): platelet-derived growth factor D isoform X1 [K05450]
* PDGFC (102132043): platelet-derived growth factor C isoform X1 [K05450]
* CSF1 (102141631): macrophage colony-stimulating factor 1 isoform X1 [K05453]
* IGF1 (102128018): insulin-like growth factor 1 isoform X3 [K05459]
* HGF (102133907): hepatocyte growth factor isoform X2 [K05460]
* KITLG (102136326): kit ligand isoform X1 [K05461]
* EFNA2 (102129165): ephrin-A2 [K05462]
* EFNA1 (102133074): ephrin-A1 [K05462]
* EFNA3 (102133712): ephrin-A3 isoform X1 [K05462]
* EFNA4 (102137539): ephrin-A4 [K05462]
* EFNA5 (102141609): ephrin-A5 isoform X1 [K05462]
* ANGPT1 (102123994): angiopoietin-1 isoform X1 [K05465]
* ANGPT2 (101925495): angiopoietin-2 isoform X3 [K05466]
* ANGPT4 (102121734): angiopoietin-4 isoform X1 [K05467]
* MAGI2 (102136196): atrophin-1 interacting protein 1 [K05629]
* MAGI1 (102136159): atrophin-1 interacting protein 3 (BAI1-associated protein 1) [K05631]
* CDH1 (102143513): cadherin-1 isoform X1 [K05689]
* CTNND1 (102122323): catenin delta-1 isoform X13 [K05690]
* ACTG1 (101925802): actin, cytoplasmic 2 [K05692]
* 102118153: actin beta/gamma 1 [K05692]
* 102120642: actin, cytoskeletal 4-like [K05692]
* ACTB (102139853): actin, cytoplasmic 1 [K05692]
* 102145994: actin beta/gamma 1 [K05692]
* AFDN (102124166): afadin isoform X1 [K05702]
* SRC (102116225): proto-oncogene tyrosine-protein kinase Src isoform X1 [K05704; EC 2.7.10.2]
* ITGAL (102117706): integrin alpha-L isoform X1 [K05718]
* ITGB1 (102144610): integrin beta-1 isoform X3 [K05719]
* BCAR1 (102114845): breast cancer anti-estrogen resistance protein 1 isoform X4 [K05726]
* VAV3 (101865181): guanine nucleotide exchange factor VAV3 isoform X6 [K05730]
* VAV1 (101867234): proto-oncogene vav isoform X1 [K05730]
* VAV2 (102137531): guanine nucleotide exchange factor VAV2 isoform X1 [K05730]
* TIAM1 (101865530): rho guanine nucleotide exchange factor TIAM1 isoform X1 [K05731]
* ENAH (102134090): protein enabled homolog isoform X1 [K05746]
* PFN2 (101925958): profilin-2 isoform X1 [K05759]
* 102116008: profilin-2-like isoform X1 [K05759]
* PFN3 (102125524): profilin-3 [K05759]
* PFN4 (102134841): profilin-4 isoform X1 [K05759]
* PFN1 (102139180): profilin-1 isoform X1 [K05759]
* 123571021: profilin-2-like [K05759]
* 123571645: profilin-1-like [K05759]
* PLCB4 (101925220): 1-phosphatidylinositol 4,5-bisphosphate phosphodiesterase beta-4 isoform X2 [K05858; EC 3.1.4.11]
* PLCB3 (102123165): 1-phosphatidylinositol 4,5-bisphosphate phosphodiesterase beta-3 [K05858; EC 3.1.4.11]
* PLCB2 (102136896): 1-phosphatidylinositol 4,5-bisphosphate phosphodiesterase beta-2 isoform X1 [K05858; EC 3.1.4.11]
* PLCB1 (102140615): 1-phosphatidylinositol 4,5-bisphosphate phosphodiesterase beta-1 isoform X1 [K05858; EC 3.1.4.11]
* PLCE1 (102142941): 1-phosphatidylinositol 4,5-bisphosphate phosphodiesterase epsilon-1 isoform X1 [K05860; EC 3.1.4.11]
* PRKCI (102115718): protein kinase C iota type isoform X1 [K06069; EC 2.7.11.13]
* PRKD3 (102120135): serine/threonine-protein kinase D3 isoform X1 [K06070; EC 2.7.11.13]
* PRKD1 (102140172): serine/threonine-protein kinase D1 isoform X1 [K06070; EC 2.7.11.13]
* PRKD2 (102144757): serine/threonine-protein kinase D2 isoform X1 [K06070; EC 2.7.11.13]
* FARP2 (102145300): FERM, ARHGEF and pleckstrin domain-containing protein 2 isoform X2 [K06082]
* PARD6G (102125568): partitioning defective 6 homolog gamma [K06093]
* PARD6B (102133257): partitioning defective 6 homolog beta [K06093]
* PARD6A (102146526): partitioning defective 6 homolog alpha isoform X3 [K06093]
* MAGI3 (102121680): membrane-associated guanylate kinase-related [K06112]
* TLN2 (102118376): talin-2 isoform X1 [K06271]
* TLN1 (102138792): talin-1 isoform X1 [K06271]
* VASP (102137208): vasodilator-stimulated phosphoprotein isoform X1 [K06274]
* RAPGEF1 (102137533): rap guanine nucleotide exchange factor 1 isoform X5 [K06277]
* ITGAM (101866035): integrin alpha-M isoform X1 [K06461]
* ITGB2 (101925124): integrin beta-2 isoform X1 [K06464]
* ITGA2B (102119413): integrin alpha-IIb isoform X4 [K06476]
* ITGB3 (102117791): integrin beta-3 isoform X1 [K06493]
* LCP2 (102132302): lymphocyte cytosolic protein 2 [K07361]
* LAT (102143768): linker for activation of T-cells family member 1 isoform X1 [K07362]
* KRAS (102131483): GTPase KRas isoform X1 [K07827]
* NRAS (102137913): GTPase NRas [K07828]
* RRAS (102131991): ras-related protein R-Ras [K07829]
* MRAS (101865297): ras-related protein M-Ras isoform X1 [K07831]
* RALA (102124292): ras-related protein Ral-A [K07834]
* RALB (101925782): ras-related protein Ral-B [K07835]
* RAP1B (102133022): ras-related protein Rap-1b isoform X1 [K07836]
* RAC2 (102137056): ras-related C3 botulinum toxin substrate 2 [K07860]
* RAC3 (102143597): ras-related C3 botulinum toxin substrate 3 isoform X1 [K07861]
* SIPA1 (102129981): signal-induced proliferation-associated protein 1 isoform X1 [K08013]
* RAPGEF3 (101865707): rap guanine nucleotide exchange factor 3 isoform X4 [K08014]
* RASSF5 (102127304): ras association domain-containing protein 5 isoform X1 [K08015]
* RAPGEF2 (102145680): rap guanine nucleotide exchange factor 2 isoform X1 [K08018]
* RAPGEF5 (102140481): rap guanine nucleotide exchange factor 5 isoform X1 [K08019]
* RAPGEF6 (102143429): Rap guanine nucleotide exchange factor 6 [K08020]
* ADCY1 (102147015): adenylate cyclase type 1 isoform X1 [K08041; EC 4.6.1.1]
* ADCY2 (102130114): adenylate cyclase type 2 [K08042; EC 4.6.1.1]
* ADCY3 (101925741): adenylate cyclase type 3 isoform X3 [K08043; EC 4.6.1.1]
* ADCY4 (102123837): adenylate cyclase type 4 isoform X1 [K08044; EC 4.6.1.1]
* ADCY5 (102135142): adenylate cyclase type 5 isoform X1 [K08045; EC 4.6.1.1]
* ADCY6 (102116122): adenylate cyclase type 6 [K08046; EC 4.6.1.1]
* ADCY7 (102125718): adenylate cyclase type 7 isoform X1 [K08047; EC 4.6.1.1]
* ADCY8 (102144854): adenylate cyclase type 8 isoform X1 [K08048; EC 4.6.1.1]
* ADCY9 (102135923): adenylate cyclase type 9 isoform X1 [K08049; EC 4.6.1.1]
* LPAR5 (102146767): lysophosphatidic acid receptor 5 [K08390]
* RALGDS (102121408): ral guanine nucleotide dissociation stimulator isoform X3 [K08732]
* 102124288: ral-GDS-related protein-like isoform X1 [K08732]
* 102125458: LOW QUALITY PROTEIN: ral-GDS-related protein-like [K08732]
* 135965504: ral-GDS-related protein-like [K08732]
* RASGRP2 (102139509): RAS guanyl-releasing protein 2 isoform X1 [K12361]
* RASGRP3 (102136095): ras guanyl-releasing protein 3 isoform X2 [K12362]
* ARAP3 (102124624): arf-GAP with Rho-GAP domain, ANK repeat and PH domain-containing protein 3 isoform X1 [K12490]
* THBS1 (102130245): thrombospondin-1 [K16857]
* VEGFB (102127655): vascular endothelial growth factor B isoform X1 [K16858]
* PGF (102134620): placenta growth factor isoform X6 [K16859]
* PDGFB (102125183): platelet-derived growth factor subunit B isoform X2 [K17386]
* DOCK4 (102139229): dedicator of cytokinesis protein 4 isoform X1 [K17697]
* FYB1 (101867044): FYN binding protein [K17698]
* SKAP1 (102124385): src kinase associated phosphoprotein 1 [K17699]
* RAP1GAP (101925108): RAP1 GTPase activating protein 1 [K17700]
* SIPA1L1 (102127679): signal-induced proliferation-associated 1 like protein 1 [K17701]
* SIPA1L2 (102133830): signal-induced proliferation-associated 1 like protein 2 [K17702]
* SIPA1L3 (102140478): signal-induced proliferation-associated 1 like protein 3 [K17703]
* APBB1IP (102128245): amyloid beta A4 precursor protein-binding family B member 1-interacting protein [K17704]
* KRIT1 (102115986): krev interaction trapped protein 1 isoform X1 [K17705]
* RGS14 (102124860): regulator of G-protein signaling 14 [K17706]
* FGF1 (102134593): fibroblast growth factor 1 isoform X1 [K18496]
* FGF2 (102133679): fibroblast growth factor 2 [K18497]
* PRKCZ (101925905): protein kinase C zeta type isoform X1 [K18952; EC 2.7.11.13]
* PRKCB (102116992): protein kinase C beta type isoform X1 [K19662; EC 2.7.11.13]
* PRKCG (101865773): protein kinase C gamma type [K19663; EC 2.7.11.13]
* FGF23 (102120346): fibroblast growth factor 23 isoform X1 [K22428]
* FGF21 (102126624): fibroblast growth factor 21 [K22429]
* FGF19 (102134957): fibroblast growth factor 19 [K22603]
* EVL (101866983): Ena/VASP-like protein [K23487]
